Riboflavin biosynthesis in Peptoclostridium litorale DSM 5388

Class: Cofactor biosynthesis. Proteins placed by automatic annotation (unreviewed entries).

Sub-pathway: 2-hydroxy-3-oxobutyl phosphate from D-ribulose 5-phosphate
Step 1 of 1: 3,4-dihydroxy-2-butanone-4-phosphate synthase (EC 4.1.99.12); GTP cyclohydrolase II (EC 3.5.4.25). Genes: ribBA (CLIT_23c00370, A0A069RBY7)
  D-ribulose 5-phosphate = (2S)-2-hydroxy-3-oxobutyl phosphate + formate + H(+) [RHEA:18457]
  GTP + 4 H2O = 2,5-diamino-6-hydroxy-4-(5-phosphoribosylamino)-pyrimidine + formate + 2 phosphate + 3 H(+) [RHEA:23704]

Sub-pathway: 5-amino-6-(D-ribitylamino)uracil from GTP
Step 2 of 4: diaminohydroxyphosphoribosylaminopyrimidine deaminase (EC 3.5.4.26); 5-amino-6-(5-phosphoribosylamino)uracil reductase (EC 1.1.1.193). Genes: ribD (CLIT_23c00350, A0A069RAD5)
  2,5-diamino-6-hydroxy-4-(5-phosphoribosylamino)-pyrimidine + H2O + H(+) = 5-amino-6-(5-phospho-D-ribosylamino)uracil + NH4(+) [RHEA:21868]
  5-amino-6-(5-phospho-D-ribitylamino)uracil + NADP(+) = 5-amino-6-(5-phospho-D-ribosylamino)uracil + NADPH + H(+) [RHEA:17845]

Sub-pathway: riboflavin from 2-hydroxy-3-oxobutyl phosphate and 5-amino-6-(D-ribitylamino)uracil
Step 1 of 2: 6,7-dimethyl-8-ribityllumazine synthase (EC 2.5.1.78). Genes: ribH (CLIT_23c00380, A0A069R9Q5)
  (2S)-2-hydroxy-3-oxobutyl phosphate + 5-amino-6-(D-ribitylamino)uracil = 6,7-dimethyl-8-(1-D-ribityl)lumazine + phosphate + 2 H2O + H(+) [RHEA:26152]
